EMBL GEMs Actinomadura madurae DSM 43067: Propanoate metabolism
Organism: Actinomadura madurae DSM 43067
3 reactions and 10 genes.
The model file names no subsystems; reactions are grouped by the subsystem or pathway that their identifiers have in BiGG, VMH, KEGG or MetaCyc, so a group may be only a fragment of its pathway.

- ATP + CoA + Propionate (n-C3:0) => AMP + Propanoyl-CoA + Diphosphate in the cytosol. Acetyl-CoA synthase (propionate) (EC 6.2.1.17), encoded by WP_021591797.1 or K8Z49_RS31785 [WP_021595345_1] or K8Z49_RS06940 [WP_075022473_1] or acs [WP_075022558_1] or K8Z49_RS30050 [WP_083598498_1].
- ATP + Bicarbonate + Propanoyl-CoA => ADP + H+ + (S)-Methylmalonyl-CoA + Phosphate in the cytosol. Propionyl-CoA carboxylase (EC 6.4.1.3), encoded by (WP_075020015.1 and WP_075021666.1) or (WP_075020936.1 and WP_075021826.1) or (WP_075021666.1 and WP_075021826.1).
- CoA + NAD+ + (S)-Methylmalonate semialdehyde => CO2 + NADH + Propanoyl-CoA in the cytosol. (S)-Methylmalonate semialdehyde:NAD+ oxidoreductase (CoA-propanoylating) (EC 1.2.1.27), encoded by K8Z49_RS43240 [WP_021599368_1].